One subsystem of EMBL GEMs Actinokineospora inagensis DSM 44258, a genome-scale metabolic model of Actinokineospora inagensis DSM 44258: 22 reactions and 33 genes.
The model file names no subsystems; reactions are grouped by the subsystem or pathway that their identifiers have in BiGG, VMH, KEGG or MetaCyc, so a group may be only a fragment of its pathway.

reaction | equation | compartment | EC | gene rule | PMID
Alcohol dehydrogenase (ethanol, NADP) | Ethanol + NADP+ <=> Acetaldehyde + H+ + NADPH | cytosol | 1.1.1.1, 1.1.1.184, 1.1.1.2 | WP_026425290.1 | -
Enolase | D-Glycerate 2-phosphate <=> H2O + Phosphoenolpyruvate | cytosol | 4.2.1.11 | WP_026422784.1 | -
Pyruvate kinase | ADP + H+ + Phosphoenolpyruvate => ATP + Pyruvate | cytosol | 2.7.1.40 | WP_026423514.1 or WP_026423628.1 | -
L-lactate dehydrogenase | L-Lactate + NAD+ <=> H+ + NADH + Pyruvate | cytosol | 1.1.1.27 | WP_026421317.1 | -
Pyruvate dehydrogenase | CoA + NAD+ + Pyruvate => Acetyl-CoA + CO2 + NADH | cytosol | 2.3.1.12 | WP_026423864.1 and WP_026424274.1 and WP_026424861.1 | -
Glucose 6 phosphate isomerase | Beta D glucose 6 phosphate <=> D-Fructose 6-phosphate | cytosol | 5.3.1.9 | WP_026423961.1 | -
Phosphofructokinase | ATP + D-Fructose 6-phosphate => ADP + D-Fructose 1,6-bisphosphate + H+ | cytosol | 2.7.1.11 | WP_026421388.1 and WP_026421486.1 | -
Fructose-bisphosphate aldolase | D-Fructose 1,6-bisphosphate <=> Dihydroxyacetone phosphate + Glyceraldehyde 3-phosphate | cytosol | 4.1.2.13 | WP_026421389.1 or WP_026423456.1 | -
Triose-phosphate isomerase | Dihydroxyacetone phosphate <=> Glyceraldehyde 3-phosphate | cytosol | 5.3.1.1 | WP_026423953.1 | -
Glyceraldehyde-3-phosphate dehydrogenase | Glyceraldehyde 3-phosphate + NAD+ + Phosphate <=> 3-Phospho-D-glyceroyl phosphate + H+ + NADH | cytosol | 1.2.1.59 | WP_026423951.1 | -
Phosphoglycerate kinase | 3-Phospho-D-glycerate + ATP <=> 3-Phospho-D-glyceroyl phosphate + ADP | cytosol | 2.7.2.3 | WP_026423952.1 | -
Fructose-bisphosphatase | D-Fructose 1,6-bisphosphate + H2O => D-Fructose 6-phosphate + Phosphate | cytosol | 3.1.3.11 | WP_026422405.1 or WP_026424571.1 | -
Glucose-6-phosphate isomerase | D-Glucose 6-phosphate <=> D-Fructose 6-phosphate | cytosol | 5.3.1.9 | WP_026423961.1 | -
Glycine-cleavage complex | NAD+ + Dihydrolipolprotein => H+ + NADH + Lipoylprotein | cytosol | 1.8.1.4 | WP_026422742.1 and WP_026424514.1 | -
Hexokinase (D-glucose:ATP) | ATP + D-Glucose => ADP + D-Glucose 6-phosphate + H+ | cytosol | 2.7.1.2 | WP_026421469.1 or WP_026426106.1 or WP_051386203.1 | -
PEPCK re | GTP + Oxaloacetate => CO2 + GDP + Phosphoenolpyruvate | cytosol | 4.1.1.32 | WP_026421739.1 | -
Phosphoglycerate mutase | D-Glycerate 2-phosphate <=> 3-Phospho-D-glycerate | cytosol | 5.4.2.12 | WP_026423095.1 or WP_026425438.1 or WP_026425814.1 or WP_026425839.1 or WP_026426180.1 | -
1,4-alpha-glucan branching enzyme (glycogen -> bglycogen) | Glycogen => Branching glycogen | cytosol | 2.4.1.18 | WP_051386284.1 | -
Glycogen debranching enzyme (bglycogen -> glycogen) | Branching glycogen => Glycogen | cytosol | 2.4.1.18 | WP_026426027.1 | -
Glycogen phosphorylase | Glycogen + Phosphate => D-Glucose 1-phosphate | cytosol | - | WP_026425181.1 or WP_051386284.1 | -
Glucose-1-phosphate adenylyltransferase | ATP + D-Glucose 1-phosphate + H+ => ADPglucose + Diphosphate | cytosol | 2.7.7.27 | WP_026422345.1 | -
Glycogen synthase (ADPGlc) | ADPglucose => ADP + Glycogen + H+ | cytosol | 2.4.1.21 | - | -

Genes: WP_026425290.1, WP_026422784.1, WP_026421389.1, WP_026423456.1, WP_026422405.1, WP_026424571.1, WP_026423961.1, WP_026423951.1, WP_026422742.1, WP_026424514.1, WP_051386284.1, WP_026425181.1, WP_026426027.1, WP_026422345.1, WP_026421469.1, WP_026426106.1, WP_051386203.1, WP_026421317.1, WP_026423864.1, WP_026424274.1, WP_026424861.1, WP_026421739.1, WP_026421388.1, WP_026421486.1, WP_026423952.1, WP_026423095.1, WP_026425438.1, WP_026425814.1, WP_026425839.1, WP_026426180.1, WP_026423514.1, WP_026423628.1, WP_026423953.1

Subsystem: Glycolysis / Gluconeogenesis